Gut microbiome atlas model msp_0699: Folate biosynthesis
Organism: unclassified Clostridiales 4 (metagenomic species pangenome msp_0699)
6 reactions.
The model file names no subsystems; reactions are grouped by the subsystem or pathway that their identifiers have in BiGG, VMH, KEGG or MetaCyc, so a group may be only a fragment of its pathway.

reaction | equation | compartment | EC | gene rule | PMID
rxn00689: Tetrahydrofolate:L-glutamate gamma-ligase (ADP-forming) | ATP + L-Glutamate + Tetrahydrofolate → ADP + Phosphate + H+ + THF-L-glutamate | cytosol | 6.3.2.17 | - | -
rxn01603: 7,8-dihydropteroate:L-glutamate ligase (ADP-forming) | ATP + L-Glutamate + Dihydropteroate → ADP + Phosphate + H+ + Dihydrofolate | cytosol | 6.3.2.12, 6.3.2.17 | - | -
rxn02504: 2-Amino-4-hydroxy-6-(D-erythro-1,2,3-trihydroxypropyl)-7,8- | Dihydroneopterin ⇌ Glycolaldehyde + 6-hydroxymethyl dihydropterin | cytosol | 4.1.2.25 | - | -
rxn02503: ATP:2-amino-4-hydroxy-6-hydroxymethyl-7,8-dihydropteridine | ATP + 6-hydroxymethyl dihydropterin → AMP + 2-Amino-4-hydroxy-6-hydroxymethyl-7-8-dihydropteridinediphosphate | cytosol | 2.7.6.3 | - | -
rxn02986: 2-Amino-4-hydroxy-6-(erythro-1,2,3-trihydroxypropyl) | 7,8-Dihydroneopterin 3'-triphosphate ⇌ H+ + Triphosphate + 6-Pyruvoyltetrahydropterin | cytosol | 4.2.3.12 | - | -
rxn03173: Dihydroneopterin triphosphate pyrophosphatase | H2O + 7,8-Dihydroneopterin 3'-triphosphate → PPi + Dihydroneopterin phosphate | cytosol | 3.6.1.- | - | -